Organism: Solanum tuberosum
Source: MapMan bin assignment (PLAZA 5.0)

Membrane CF0 subcomplex (2):
LOC102584644 LOC102584964

Peripheral CF1 subcomplex (5):
PGSC0003DMG400001014 LOC102603946 atpE LOC102596547 LOC102591175

Assembly (4):
- LOC102599925 (uncharacterized LOC102599925)
- LOC102600188 (uncharacterized LOC102600188)
- LOC102599919 (uncharacterized LOC102599919)
- LOC102583684 (uncharacterized LOC102583684)

MapMan bin: Photosynthesis > photophosphorylation > ATP synthase complex
Identifier: 1.1.9
Parent bin: Photosynthesis > photophosphorylation
Child terms with annotated genes: Photosynthesis > photophosphorylation > ATP synthase complex > membrane CF0 subcomplex (2); Photosynthesis > photophosphorylation > ATP synthase complex > peripheral CF1 subcomplex (5); Photosynthesis > photophosphorylation > ATP synthase complex > assembly (4)
